Hydrolases: acting on carbon-nitrogen bonds, other than peptide bonds (EC 3.5) in the metabolic network seed_Seed243231_1 of Geobacter sulfurreducens (strain ATCC 51573 / DSM 12127 / PCA)

- Nicotinamide amidohydrolase (rxn00938): nicotinamide + H2O => nicotinate + NH4(+) [cytoplasm]. Genes: peg.2277. EC 3.5.1.19
- R04336 (rxn03012): (S)-2-amino-6-oxoheptanedioate => H(+) + (S)-2,3,4,5-tetrahydrodipicolinate + H2O [cytoplasm]. EC 3.5.99, 3.5.99.-
- Acylamide aminohydrolase (rxn03869): benzamide + H2O => benzoate + NH4(+) [cytoplasm]. Genes: peg.29. EC 3.5.1.4
- 1-(5-phospho-D-ribosyl)-AMP 1,6-hydrolase (rxn02835): 1-(5-phospho-beta-D-ribosyl)-5-[(5-phospho-beta-D-ribosylamino)methylideneamino]imidazole-4-carboxamide <=> 1-(5-phospho-beta-D-ribosyl)-5'-AMP + H2O [cytoplasm]. Genes: peg.1520 and peg.3073. EC 3.5.4.19
- 2-phenylacetamide amidohydrolase (rxn01843): H(+) + 2-phenylacetamide + H2O <=> NH4(+) + phenyl acetate [cytoplasm]. Genes: peg.29. EC 3.5.1.4
- Indole-3-acetamide amidohydrolase (rxn02222): indole-3-acetamide + H2O => (indol-3-yl)acetate + NH4(+) [cytoplasm]. Genes: peg.29. EC 3.5.1.4
- 4-Guanidinobutanamide amidohydrolase (rxn02275): 4-guanidinobutanamide + H2O => 4-guanidinobutanoate + NH4(+) [cytoplasm]. Genes: peg.29. EC 3.5.1.4
- dCTP aminohydrolase (rxn01672): H(+) + dCTP + H2O => dUTP + NH4(+) [cytoplasm]. EC 3.5.4.13
- IMP 1,2-hydrolase (decyclizing) (rxn00832): IMP + H2O <=> 5-formamido-1-(5-phospho-D-ribosyl)imidazole-4-carboxamide [cytoplasm]. Genes: peg.605. EC 3.5.4.10, 2.1.2.3
- 5,10-Methenyltetrahydrofolate 5-hydrolase (decyclizing) (rxn01211): (6R)-10-formyltetrahydrofolate + H(+) <=> (6R)-5,10-methenyltetrahydrofolate + H2O [cytoplasm]. Genes: peg.214 or peg.857. EC 3.5.4.9
- 2,5-Diaminopyrimidine nucleoside triphosphate mutase (rxn03421): 2,5-diamino-6-ribosylamino-4(3H)pyrimidinone 5'-triphosphate <=> 2,5-Diamino-6-(5'-triphosphoryl-3',4'-trihydroxy-2'-oxopentyl)-amino-4-oxopyrimidine [cytoplasm]. Genes: peg.481. EC 3.5.4.16
- GTP 8,9-hydrolase (rxn00302): GTP + 4 H(+) + H2O => Formamidopyrimidine nucleoside triphosphate [cytoplasm]. Genes: peg.481. EC 3.5.4.16
- formamidopyrimidine nucleoside triphosphate amidohydrolase (rxn03419): 2,5-diamino-6-ribosylamino-4(3H)pyrimidinone 5'-triphosphate + H(+) + formate <=> Formamidopyrimidine nucleoside triphosphate + H2O [cytoplasm]. Genes: peg.481. EC 3.5.4.16
- 2-Amino-4-hydroxy-6-(erythro-1,2,3-trihydroxypropyl) dihydropteridine triphosphate hydrolase (rxn03174): 2,5-Diamino-6-(5'-triphosphoryl-3',4'-trihydroxy-2'-oxopentyl)-amino-4-oxopyrimidine => 7,8-Dihydroneopterin 3'-triphosphate + 3 H(+) + H2O [cytoplasm]. Genes: peg.481. EC 3.5.4.16
- GTP 7,8-8,9-dihydrolase (diphosphate-forming) (rxn00300): GTP + 3 H2O => 2,5-diamino-6-hydroxy-4-(5-phosphoribosylamino)-pyrimidine + diphosphate + 2 H(+) + formate [cytoplasm]. Genes: peg.1679. EC 3.5.4.25
- 2,5-Diamino-6-hydroxy-4-(5-phosphoribosylamino)-pyrimidine 2-aminohydrolase (rxn02475): 2,5-diamino-6-hydroxy-4-(5-phosphoribosylamino)-pyrimidine + H(+) + H2O => 5-Amino-6--5-phosphoribosylaminouracil + NH4(+) [cytoplasm]. Genes: peg.1677. EC 3.5.4.26
- GTP 7,8-8,9-dihydrolase (rxn00299): GTP + H2O => 7,8-Dihydroneopterin 3'-triphosphate + formate [cytoplasm]. Genes: peg.481. EC 3.5.4.16
- UDP-3-O-[(3R)-3-hydroxymyristoyl]-N-acetylglucosamine amidohydrolase (rxn03146): UDP-3-O-[(3R)-3-hydroxytetradecanoyl]-N-acetyl-alpha-D-glucosamine + H2O <=> UDP-3-O-[(3R)-3-hydroxytetradecanoyl]-alpha-D-glucosamine + acetate [cytoplasm]. Genes: peg.726. EC 3.5.1.108
- N6-Acetyl-LL-2,6-diaminoheptanedioate amidohydrolase (rxn01972): N-acetyl-(2S,6S)-2,6-diaminopimelate + H2O <=> acetate + (2S,6S)-2,6-diaminopimelate [cytoplasm]. EC 3.5.1.47
- Agmatine iminohydrolase (rxn01029): agmatine + H2O => N-carbamoylputrescine + NH4(+) [cytoplasm]. Genes: peg.1020. EC 3.5.3.12
- Acetamide amidohydrolase (rxn00231): acetamide + H2O => acetate + NH4(+) [cytoplasm]. Genes: peg.29. EC 3.5.1.4
- R05551 (rxn03839): acrylamide + H2O => acrylate + NH4(+) [cytoplasm]. Genes: peg.29. EC 3.5.1.4
- carbamate hydro-lyase (rxn05064): CO2 + NH4(+) <=> 2 H(+) + carbamate [cytoplasm]. EC 3.5.1.110, 4.2.1.104
- N-Carbamoylputrescine amidohydrolase (rxn00853): N-carbamoylputrescine + 2 H(+) + H2O => putrescine + CO2 + NH4(+) [cytoplasm]. Genes: peg.1019. EC 3.5.1.53
- (S)-dihydroorotate amidohydrolase (rxn01465): (S)-dihydroorotate + H2O <=> N-carbamoyl-L-aspartate + H(+) [cytoplasm]. Genes: peg.1263. EC 3.5.2.3
